Organism: Rattus norvegicus (translated from human by orthology)
Evidence: text mining, prediction, high-throughput screens or automatic expansion of pathway diagrams; not curated as such by hand

Text-mined or predicted regulation:
Transcription factors without a cited paper, each regulates transcription of [this gene product]: E2f4, Foxa1, Gata3 [PAZAR, DoRothEA confidence D]

Target: Copg2
Identifier: A0A0H2UHV9